(R)-pantothenate biosynthesis in Allobrachymonas denitrificans DSM 15123

Class: Cofactor biosynthesis. Proteins placed by automatic annotation (unreviewed entries).

Sub-pathway: (R)-pantoate from 3-methyl-2-oxobutanoate
Step 1 of 2: 3-methyl-2-oxobutanoate hydroxymethyltransferase (EC 2.1.2.11). Genes: panB (SAMN02745977_00474, A0A1H8DW31)
  (6R)-5,10-methylene-5,6,7,8-tetrahydrofolate + 3-methyl-2-oxobutanoate + H2O = 2-dehydropantoate + (6S)-5,6,7,8-tetrahydrofolate [RHEA:11824]

Sub-pathway: beta-alanine from L-aspartate
Step 1 of 1: aspartate 1-decarboxylase (EC 4.1.1.11). Genes: panD (SAMN02745977_01995, A0A1H8J8H4)
  L-aspartate + H(+) = beta-alanine + CO2 [RHEA:19497]

Sub-pathway: (R)-pantothenate from (R)-pantoate and beta-alanine
Step 1 of 1: pantoate--beta-alanine ligase (AMP-forming) (EC 6.3.2.1). Genes: panC (SAMN02745977_00473, A0A1H8DVZ8)
  (R)-pantoate + beta-alanine + ATP = (R)-pantothenate + AMP + diphosphate + H(+) [RHEA:10912]
